Coenzyme A biosynthesis in Marinomonas rhizomae

Class: Cofactor biosynthesis. Proteins placed by automatic annotation (unreviewed entries).

Sub-pathway: CoA from (R)-pantothenate
Step 1 of 5: pantothenate kinase (EC 2.7.1.33). Genes: coaX (DFP80_11710, A0A366IV22)
  (R)-pantothenate + ATP = (R)-4'-phosphopantothenate + ADP + H(+) [RHEA:16373]
Step 3 of 5: phosphopantothenoylcysteine decarboxylase (EC 4.1.1.36); phosphopantothenate--cysteine ligase (CTP) (EC 6.3.2.5). Genes: coaBC (DFP80_110124, A0A366J4H1)
  N-[(R)-4-phosphopantothenoyl]-L-cysteine + H(+) = (R)-4'-phosphopantetheine + CO2 [RHEA:16793]
  (R)-4'-phosphopantothenate + L-cysteine + CTP = N-[(R)-4-phosphopantothenoyl]-L-cysteine + CMP + diphosphate + H(+) [RHEA:19397]
Step 4 of 5: pantetheine-phosphate adenylyltransferase (EC 2.7.7.3). Genes: coaD (DFP80_110154, A0A366J2L2)
  (R)-4'-phosphopantetheine + ATP + H(+) = 3'-dephospho-CoA + diphosphate [RHEA:19801]
Step 5 of 5: dephospho-CoA kinase (EC 2.7.1.24). Genes: coaE (DFP80_10310, A0A366JDQ1)
  3'-dephospho-CoA + ATP = ADP + CoA + H(+) [RHEA:18245]
